Pathway: Valine, leucine and isoleucine biosynthesis - Flagellatimonas centrodinii
KEGG pathway fce00290
Organism: Flagellatimonas centrodinii (Prokaryotes > Bacteria > other Gammaproteobacteria > Flagellatimonas)
Projected from a reference pathway through KEGG orthologs, so not all of it need apply to this organism.
Class: Metabolism > Amino acid metabolism

[Valine/isoleucine biosynthesis, pyruvate => valine / 2-oxobutanoate => isoleucine (module M00019, complete in this genome)]
Step 1: Pyruvate => (S)-2-Acetolactate. (S)-2-Acetolactate + CO2 <=> 2 Pyruvate (R00226, EC 2.2.1.6). Catalysed by acetolactate synthase I/II/III large subunit: ilvB (JN531_013400); acetolactate synthase I/III small subunit: ilvN (JN531_013420).
Step 2: (S)-2-Acetolactate <=> 3-Hydroxy-3-methyl-2-oxobutanoic acid (R05071, EC 1.1.1.86). Catalysed by ketol-acid reductoisomerase: ilvC (JN531_013425).
Step 3: 3-Hydroxy-3-methyl-2-oxobutanoic acid <=> (R)-2,3-Dihydroxy-3-methylbutanoate. (R)-2,3-Dihydroxy-3-methylbutanoate + NADP+ <=> 3-Hydroxy-3-methyl-2-oxobutanoic acid + NADPH + H+ (R04440, EC 1.1.1.86). Catalysed by ketol-acid reductoisomerase: ilvC.
* Alternative to steps 2-3: (S)-2-Acetolactate => (R)-2,3-Dihydroxy-3-methylbutanoate. (R)-2,3-Dihydroxy-3-methylbutanoate + NADP+ <=> (S)-2-Acetolactate + NADPH + H+ (R04439, EC 1.1.1.86). Catalysed by ketol-acid reductoisomerase: ilvC.
Step 4: (R)-2,3-Dihydroxy-3-methylbutanoate => 3-Methyl-2-oxobutanoic acid. (R)-2,3-Dihydroxy-3-methylbutanoate <=> 3-Methyl-2-oxobutanoic acid + H2O (R04441, EC 4.2.1.9). Catalysed by dihydroxy-acid dehydratase: ilvD (JN531_000600).
Step 5: 3-Methyl-2-oxobutanoic acid => L-Valine. L-Valine + 2-Oxoglutarate <=> 3-Methyl-2-oxobutanoic acid + L-Glutamate (R01214, EC 2.6.1.42). Catalysed by branched-chain amino acid aminotransferase: JN531_004270, JN531_015800.
Step 6: New starting compound: 2-Oxobutanoate => (S)-2-Aceto-2-hydroxybutanoate. Pyruvate + 2-Oxobutanoate <=> (S)-2-Aceto-2-hydroxybutanoate + CO2 (R08648, EC 2.2.1.6). Catalysed by acetolactate synthase I/II/III large subunit: ilvB; acetolactate synthase I/III small subunit: ilvN.
Step 7: (S)-2-Aceto-2-hydroxybutanoate <=> (R)-3-Hydroxy-3-methyl-2-oxopentanoate (R05069, EC 1.1.1.86). Catalysed by ketol-acid reductoisomerase: ilvC.
Step 8: (R)-3-Hydroxy-3-methyl-2-oxopentanoate <=> (R)-2,3-Dihydroxy-3-methylpentanoate. (R)-2,3-Dihydroxy-3-methylpentanoate + NADP+ <=> (R)-3-Hydroxy-3-methyl-2-oxopentanoate + NADPH + H+ (R05068, EC 1.1.1.86). Catalysed by ketol-acid reductoisomerase: ilvC.
Step 9: (R)-2,3-Dihydroxy-3-methylpentanoate => (S)-3-Methyl-2-oxopentanoic acid. (R)-2,3-Dihydroxy-3-methylpentanoate <=> (S)-3-Methyl-2-oxopentanoic acid + H2O (R05070, EC 4.2.1.9). Catalysed by dihydroxy-acid dehydratase: ilvD.
Step 10: (S)-3-Methyl-2-oxopentanoic acid => L-Isoleucine. L-Isoleucine + 2-Oxoglutarate <=> (S)-3-Methyl-2-oxopentanoic acid + L-Glutamate (R02199, EC 2.6.1.42). Catalysed by branched-chain amino acid aminotransferase: JN531_004270, JN531_015800.

[Leucine biosynthesis, 2-oxoisovalerate => 2-oxoisocaproate (module M00432, complete in this genome)]
Step 1: 3-Methyl-2-oxobutanoic acid + Acetyl-CoA => alpha-Isopropylmalate. alpha-Isopropylmalate + CoA <=> Acetyl-CoA + 3-Methyl-2-oxobutanoic acid + H2O (R01213, EC 2.3.3.13). Catalysed by 2-isopropylmalate synthase: leuA (JN531_013435).
Step 2: alpha-Isopropylmalate <=> (2R,3S)-3-Isopropylmalate. alpha-Isopropylmalate <=> 2-Isopropylmaleate + H2O (R03968, EC 4.2.1.33). Catalysed by 3-isopropylmalate/(R)-2-methylmalate dehydratase large subunit: leuC (JN531_014925); 3-isopropylmalate/(R)-2-methylmalate dehydratase small subunit: leuD (JN531_014910). Then: (2R,3S)-3-Isopropylmalate <=> 2-Isopropylmaleate + H2O (R04001, EC 4.2.1.33). Catalysed by 3-isopropylmalate/(R)-2-methylmalate dehydratase large subunit: leuC; 3-isopropylmalate/(R)-2-methylmalate dehydratase small subunit: leuD.
Step 3: (2R,3S)-3-Isopropylmalate => 4-Methyl-2-oxopentanoate. (2R,3S)-3-Isopropylmalate + NAD+ <=> (2S)-2-Isopropyl-3-oxosuccinate + NADH + H+ (R04426, EC 1.1.1.85). Catalysed by 3-isopropylmalate dehydrogenase: leuB (JN531_014905). Then: 4-Methyl-2-oxopentanoate + CO2 <=> (2S)-2-Isopropyl-3-oxosuccinate (R01652). Non-enzymatic.

[Isoleucine biosynthesis, pyruvate => 2-oxobutanoate (module M00535, partly present)]
Step 1: Pyruvate => (R)-2-Methylmalate. Reaction R07399. No gene is listed for this step.
Step 2: (R)-2-Methylmalate => 2-Methylmaleate. (R)-2-Methylmalate <=> 2-Methylmaleate + H2O (R03896, EC 4.2.1.35). Catalysed by 3-isopropylmalate/(R)-2-methylmalate dehydratase large subunit: leuC; 3-isopropylmalate/(R)-2-methylmalate dehydratase small subunit: leuD.
Step 3: 2-Methylmaleate => D-erythro-3-Methylmalate. 2-Methylmaleate + H2O <=> D-erythro-3-Methylmalate (R03898, EC 4.2.1.35). Catalysed by 3-isopropylmalate/(R)-2-methylmalate dehydratase large subunit: leuC; 3-isopropylmalate/(R)-2-methylmalate dehydratase small subunit: leuD.
Step 4: D-erythro-3-Methylmalate => 2-Oxobutanoate. 2-Oxobutanoate + CO2 + NADH + H+ <=> D-erythro-3-Methylmalate + NAD+ (R00994, EC 1.1.1.85). Catalysed by 3-isopropylmalate dehydrogenase: leuB.

[Further reactions]
* L-Threonine => 2-Oxobutanoate. L-Threonine <=> 2-Oxobutanoate + Ammonia (R00996, EC 4.3.1.19). Catalysed by threonine dehydratase: ilvA (JN531_010315).
* 3-Methyl-2-oxobutanoic acid => L-Valine. L-Valine + H2O + NAD+ <=> 3-Methyl-2-oxobutanoic acid + Ammonia + NADH + H+ (R01434, EC 1.4.1.9). Catalysed by leucine dehydrogenase: JN531_009900.
* (S)-3-Methyl-2-oxopentanoic acid => L-Isoleucine. L-Isoleucine + NAD+ + H2O <=> (S)-3-Methyl-2-oxopentanoic acid + Ammonia + NADH + H+ (R02196, EC 1.4.1.9). Catalysed by leucine dehydrogenase: JN531_009900.
* L-Leucine <=> 4-Methyl-2-oxopentanoate. L-Leucine + H2O + NAD+ <=> 4-Methyl-2-oxopentanoate + Ammonia + NADH + H+ (R01088, EC 1.4.1.9). Catalysed by leucine dehydrogenase: JN531_009900.
* L-Leucine <=> 4-Methyl-2-oxopentanoate. L-Leucine + 2-Oxoglutarate <=> 4-Methyl-2-oxopentanoate + L-Glutamate (R01090, EC 2.6.1.42). Catalysed by branched-chain amino acid aminotransferase: JN531_004270, JN531_015800.

[Modules complete in this genome]
* Valine/isoleucine biosynthesis, pyruvate => valine / 2-oxobutanoate => isoleucine (M00019)
* Isoleucine biosynthesis, threonine => 2-oxobutanoate => isoleucine (M00570)
* Leucine biosynthesis, 2-oxoisovalerate => 2-oxoisocaproate (M00432)
